Organism: Quercus lobata
Source: MapMan bin assignment (PLAZA 5.0)

NatA N-terminal acetylase complex (1):
LOC115985404

NatB N-terminal acetylase complex (1):
LOC115984997

NatC N-terminal acetylase complex (2):
ATMAK3, MAK10

N-terminal acetylase (1):
- LOC115959148 (Acyl-CoA N-acyltransferases (NAT) superfamily protein)

N-terminal acetylase (1):
- LOC115972626 (Acyl-CoA N-acyltransferases (NAT) superfamily protein)

N-terminal acetylase (1):
- LOC115954695 (Acyl-CoA N-acyltransferases (NAT) superfamily protein)

N-terminal acetylase (1):
LOC115959600

MapMan bin: Protein modification > acetylation
Identifier: 18.2
Parent bin: Protein modification
Child terms with annotated genes: Protein modification > acetylation > NatA N-terminal acetylase complex (1); Protein modification > acetylation > NatB N-terminal acetylase complex (1); Protein modification > acetylation > NatC N-terminal acetylase complex (2); Protein modification > acetylation > N-terminal acetylase (NatD) (1); Protein modification > acetylation > N-terminal acetylase (NatE) (1); Protein modification > acetylation > N-terminal acetylase (NAA70) (1); Protein modification > acetylation > N-terminal acetylase (NAA60) (1)
